Aeromonas_bestiarum_S11_bc11_testmultiplegenomes (TheMEMOLab/SalmonMicrobialGenomeAtlas_SMGA): Glyoxylate and dicarboxylate metabolism
Organism: Aeromonas bestiarum
8 reactions and 11 genes.
The model file names no subsystems; reactions are grouped by the subsystem or pathway that their identifiers have in BiGG, VMH, KEGG or MetaCyc, so a group may be only a fragment of its pathway.

1. hydrogen peroxide hydrogen peroxide oxidoreductase (R_rxn00006), EC 1.11.1.21, 1.11.1.6
   2 H2O + O2 → 2 Hydrogen peroxide  (cytosol)
   Genes: Aeromonas_bestiarum_S11_bc11__testmultiplegenomes.RAST.CDS.720

2. 4 hydroxy 2 oxoglutarate glyoxylate lyase pyruvate forming (R_rxn00328), EC 4.1.3.16, 4.1.3.42
   4 Hydroxy 2 oxoglutarate ⇌ Pyruvate + Glyoxylate  (cytosol)
   Genes: Aeromonas_bestiarum_S11_bc11__testmultiplegenomes.RAST.CDS.158 and Aeromonas_bestiarum_S11_bc11__testmultiplegenomes.RAST.CDS.158

3. isocitrate glyoxylate lyase succinate forming (R_rxn00336), EC 4.1.3.1
   Isocitrate → Succinate + Glyoxylate  (cytosol)
   Genes: Aeromonas_bestiarum_S11_bc11__testmultiplegenomes.RAST.CDS.1908

4. 10 Formyltetrahydrofolate amidohydrolase (R_rxn00691), EC 3.5.1.10
   H2O + 10-Formyltetrahydrofolate → H+ + Formate + 5,6,7,8-Tetrahydrofolate  (cytosol)
   Genes: Aeromonas_bestiarum_S11_bc11__testmultiplegenomes.RAST.CDS.3547

5. Formate NAD plus oxidoreductase (R_rxn00371), EC 1.17.1.9, 1.2.1.2
   NAD+ + Formate → CO2 + NADH  (cytosol)
   Genes: Aeromonas_bestiarum_S11_bc11__testmultiplegenomes.RAST.CDS.1638 or Aeromonas_bestiarum_S11_bc11__testmultiplegenomes.RAST.CDS.3531

6. 2 Phosphoglycolate phosphohydrolase (R_rxn00980), EC 3.1.3.18
   H2O + 2-Phosphoglycolate → Phosphate + Glycolate  (cytosol)
   Genes: Aeromonas_bestiarum_S11_bc11__testmultiplegenomes.RAST.CDS.1515 or Aeromonas_bestiarum_S11_bc11__testmultiplegenomes.RAST.CDS.2444 or Aeromonas_bestiarum_S11_bc11__testmultiplegenomes.RAST.CDS.2444 or Aeromonas_bestiarum_S11_bc11__testmultiplegenomes.RAST.CDS.2549

7. 3 Hydroxybutanoyl CoA NADP plus oxidoreductase (R_rxn01453), EC 1.1.1.36
   NADP+ + 3hbcoa_R ⇌ H+ + NADPH + Acetoacetyl-CoA  (cytosol)
   Genes: Aeromonas_bestiarum_S11_bc11__testmultiplegenomes.RAST.CDS.2776

8. 3R 3 Hydroxybutanoyl CoA hydro lyase (R_rxn02168), EC 4.2.1.55
   3hbcoa_R ⇌ H2O + Crotonoyl-CoA  (cytosol)
   Genes: Aeromonas_bestiarum_S11_bc11__testmultiplegenomes.RAST.CDS.2714